1,3-propanediol biosynthesis (engineered) in Corynebacterium pseudopelargi
Subsystem of Corynebacterium-Pseudopelargi (paromita98/RECONSTRUCTION-OF-GENOME-SCALE-METABOLIC-MODEL), a genome-scale metabolic model of Corynebacterium pseudopelargi. It holds 28 reactions and 3 genes.

reaction | equation | compartment | EC | gene rule | PMID
ATP:D-glucose 6-phosphotransferase | D-Glucose + ATP → H+ + ADP + D-glucose-6-phosphate | cytosol | 2.7.1.1, 2.7.1.2 | - | -
D-glucose-6-phosphate aldose-ketose-isomerase | D-glucose-6-phosphate ⇌ D-fructose-6-phosphate | cytosol | 5.3.1.9 | NZ_CP033898_1_1668844_1670478 | -
ATP:D-fructose-6-phosphate 1-phosphotransferase | ATP + D-fructose-6-phosphate → H+ + ADP + D-fructose-1,6-bisphosphate | cytosol | 2.7.1.11 | NZ_CP033898_1_1399711_1398686 | -
D-fructose-1,6-bisphosphate D-glyceraldehyde-3-phosphate-lyase (glycerone-phosphate-forming) | D-fructose-1,6-bisphosphate ⇌ Glycerone-phosphate + Glyceraldehyde3-phosphate | cytosol | 4.1.2.13, 4.1.2.7 | - | -
sn-Glycerol-3-phosphate:NAD+ 2-oxidoreductase | H+ + NADH + Glycerone-phosphate → NAD + Glycerol-3-phosphate | cytosol | 1.1.1.8 | NZ_CP033898_1_1362194_1361199 | -
Sedoheptulose 1,7-bisphosphate D-glyceraldehyde-3-phosphate-lyase | Sedoheptulose 1,7-bisphosphate ⇌ Glycerone-phosphate + D-Erythrose4-phosphate | cytosol | 4.1.2.13, 4.1.2.7 | - | -
D-Fructose 1-phosphate D-glyceraldehyde-3-phosphate-lyase | D-fructose-1-phosphate ⇌ Glycerone-phosphate + D-Glyceraldehyde | cytosol | 4.1.2.13, 4.1.2.7 | - | -
beta-D-fructose-1,6-bisphosphate D-glyceraldehyde-3-phosphate-lyase (glycerone-phosphate-forming) | 1,6-di-O-phosphonato-beta-D-fructofuranose ⇌ Glycerone-phosphate + Glyceraldehyde3-phosphate | cytosol | 4.1.2.13, 4.1.2.7 | - | -
CTP:D-fructose-6-phosphate 1-phosphotransferase | CTP + D-fructose-6-phosphate → H+ + CDP + D-fructose-1,6-bisphosphate | cytosol | 2.7.1.11 | NZ_CP033898_1_1399711_1398686 | -
UTP:D-fructose-6-phosphate 1-phosphotransferase | UTP + D-fructose-6-phosphate → H+ + UDP + D-fructose-1,6-bisphosphate | cytosol | 2.7.1.11 | NZ_CP033898_1_1399711_1398686 | -
ITP:D-fructose-6-phosphate 1-phosphotransferase | ITP + D-fructose-6-phosphate → H+ + IDP + D-fructose-1,6-bisphosphate | cytosol | 2.7.1.11 | NZ_CP033898_1_1399711_1398686 | -
beta-D-Glucose 6-phosphate ketol-isomerase | beta-D-Glucose 6-phosphate ⇌ D-fructose-6-phosphate | cytosol | 5.3.1.9 | NZ_CP033898_1_1668844_1670478 | -
alpha-D-Glucose 6-phosphate ketol-isomerase | D-glucose-6-phosphate ⇌ beta-D-Glucose 6-phosphate | cytosol | 5.3.1.9 | NZ_CP033898_1_1668844_1670478 | -
ATP:beta-D-glucose 6-phosphotransferase | ATP + beta-D-Glucose → H+ + ADP + beta-D-Glucose 6-phosphate | cytosol | 2.7.1.1, 2.7.1.2 | - | -
ATP:Sedoheptulose 7-phosphate 1-phosphotransferase | ATP + Sedoheptulose7-phosphate → H+ + ADP + Sedoheptulose 1,7-bisphosphate | cytosol | 2.7.1.11 | NZ_CP033898_1_1399711_1398686 | -
CTP:Sedoheptulose 7-phosphate 1-phosphotransferase | CTP + Sedoheptulose7-phosphate → H+ + CDP + Sedoheptulose 1,7-bisphosphate | cytosol | 2.7.1.11 | NZ_CP033898_1_1399711_1398686 | -
UTP:Sedoheptulose 7-phosphate 1-phosphotransferase | UTP + Sedoheptulose7-phosphate → H+ + UDP + Sedoheptulose 1,7-bisphosphate | cytosol | 2.7.1.11 | NZ_CP033898_1_1399711_1398686 | -
ITP:Sedoheptulose 7-phosphate 1-phosphotransferase | ITP + Sedoheptulose7-phosphate → H+ + IDP + Sedoheptulose 1,7-bisphosphate | cytosol | 2.7.1.11 | NZ_CP033898_1_1399711_1398686 | -
ATP:D-tagatose-6-phosphate 1-phosphotransferase | ATP + D-Tagatose 6-phosphate → H+ + ADP + D-Tagatose 1,6-biphosphate | cytosol | 2.7.1.11 | NZ_CP033898_1_1399711_1398686 | -
CTP:D-Tagatose 6-phosphate 1-phosphotransferase | CTP + D-Tagatose 6-phosphate → H+ + CDP + D-Tagatose 1,6-biphosphate | cytosol | 2.7.1.11 | NZ_CP033898_1_1399711_1398686 | -
UTP:D-Tagatose 6-phosphate 1-phosphotransferase | UTP + D-Tagatose 6-phosphate → H+ + UDP + D-Tagatose 1,6-biphosphate | cytosol | 2.7.1.11 | NZ_CP033898_1_1399711_1398686 | -
ITP:D-Tagatose 6-phosphate 1-phosphotransferase | ITP + D-Tagatose 6-phosphate → H+ + IDP + D-Tagatose 1,6-biphosphate | cytosol | 2.7.1.11 | NZ_CP033898_1_1399711_1398686 | -
ATP:alpha-D-glucose 6-phosphotransferase | ATP + ALPHA-D-GLUCOSE → H+ + ADP + 6-O-phosphonato-alpha-D-glucopyranose | cytosol | 2.7.1.1, 2.7.1.2 | - | -
alpha-D-Glucose 6-phosphate ketol-isomerase | 6-O-phosphonato-alpha-D-glucopyranose ⇌ 6-O-phosphonato-beta-D-fructofuranose | cytosol | 5.3.1.9 | NZ_CP033898_1_1668844_1670478 | -
CTP:D-fructose-6-phosphate 1-phosphotransferase | CTP + 6-O-phosphonato-beta-D-fructofuranose → H+ + CDP + 1,6-di-O-phosphonato-beta-D-fructofuranose | cytosol | 2.7.1.11 | NZ_CP033898_1_1399711_1398686 | -
UTP:D-fructose-6-phosphate 1-phosphotransferase | UTP + 6-O-phosphonato-beta-D-fructofuranose → H+ + UDP + 1,6-di-O-phosphonato-beta-D-fructofuranose | cytosol | 2.7.1.11 | NZ_CP033898_1_1399711_1398686 | -
ITP:D-fructose-6-phosphate 1-phosphotransferase | ITP + 6-O-phosphonato-beta-D-fructofuranose → H+ + IDP + 1,6-di-O-phosphonato-beta-D-fructofuranose | cytosol | 2.7.1.11 | NZ_CP033898_1_1399711_1398686 | -
ATP:D-fructose-6-phosphate 1-phosphotransferase | ATP + 6-O-phosphonato-beta-D-fructofuranose → H+ + ADP + 1,6-di-O-phosphonato-beta-D-fructofuranose | cytosol | 2.7.1.11 | NZ_CP033898_1_1399711_1398686 | -